Glycerophospholipid metabolism in Pyrococcus horikoshii OT3
Subsystem of KBase model GCF_000011105.1, a genome-scale metabolic model of Pyrococcus horikoshii OT3. It holds 13 reactions and 1 gene.
The model file names no subsystems; reactions are grouped by the subsystem or pathway that their identifiers have in BiGG, VMH, KEGG or MetaCyc, so a group may be only a fragment of its pathway.

- NADH + H+ + Glycerone-phosphate → NAD + Glycerol-3-phosphate in the cytosol. sn-Glycerol-3-phosphate:NAD+ 2-oxidoreductase (EC 1.1.1.8, 1.1.1.94), no gene assigned. KEGG R00842.
- Glycerol-3-phosphate + CDP-1,2-dihexadecanoylglycerol ⇌ CMP + Phosphatidylglycerophosphate dihexadecanoyl in the cytosol. Phosphatidylglycerol synthase (n-C16:0) (EC 2.7.8.5), encoded by pgsA [PH_RS02160].
- Glycerol-3-phosphate + CDP-1,2-dioctadec-11-enoylglycerol ⇌ CMP + Phosphatidylglycerophosphate dioctadec-11-enoyl in the cytosol. Phosphatidylglycerol synthase (n-C18:1) (EC 2.7.8.5), encoded by pgsA [PH_RS02160].
- Glycerol-3-phosphate + CDP-1,2-dioctadecanoylglycerol ⇌ CMP + Phosphatidylglycerophosphate dioctadecanoyl in the cytosol. Phosphatidylglycerol synthase (n-C18:0) (EC 2.7.8.5), encoded by pgsA [PH_RS02160].
- Glycerol-3-phosphate + CDP-1,2-ditetradec-7-enoylglycerol ⇌ CMP + Phosphatidylglycerophosphate ditetradec-7-enoyl in the cytosol. Phosphatidylglycerol synthase (n-C14:1) (EC 2.7.8.5), encoded by pgsA [PH_RS02160].
- Glycerol-3-phosphate + CDP-1,2-ditetradecanoylglycerol ⇌ CMP + Phosphatidylglycerophosphate ditetradecanoyl in the cytosol. Phosphatidylglycerol synthase (n-C14:0) (EC 2.7.8.5), encoded by pgsA [PH_RS02160].
- Glycerol-3-phosphate + CDP-1,2-didodecanoylglycerol ⇌ CMP + Phosphatidylglycerophosphate didodecanoyl in the cytosol. Phosphatidylglycerol synthase (n-C12:0) (EC 2.7.8.5), encoded by pgsA [PH_RS02160].
- Glycerol-3-phosphate + CDP-1,2-dihexadec-9-enoylglycerol ⇌ CMP + Phosphatidylglycerophosphate dihexadec-9-enoyl in the cytosol. Phosphatidylglycerol synthase (n-C16:1) (EC 2.7.8.5), encoded by pgsA [PH_RS02160].
- CTP + 1,2-dioctadecanoyl-sn-glycerol 3-phosphate → PPi + H+ + CDP-1,2-dioctadecanoylglycerol in the cytosol. CDP-diacylglycerol synthetase (n-C18:0) (EC 2.7.7.41), no gene assigned.
- L-Serine + CDP-1,2-dioctadecanoylglycerol → CMP + 2 H+ + phosphatidylserine dioctadecanoyl in the cytosol. Phosphatidylserine syntase (n-C18:0) (EC 2.7.8.8), no gene assigned.
- 2 H+ + phosphatidylserine dioctadecanoyl → CO2 + phosphatidylethanolamine dioctadecanoyl in the cytosol. Phosphatidylserine decarboxylase (n-C18:0) (EC 4.1.1.65), no gene assigned.
- Glycerol + cardiolipin tetraoctadecanoyl → 2 Phosphatidylglycerol dioctadecanoyl in the cytosol. cardiolipin synthase (periplasmic, n-C18:0), no gene assigned.
- 1,2-dioctadecanoyl-sn-glycerol 3-phosphate + Phosphatidylglycerol dioctadecanoyl → H2O + cardiolipin tetraoctadecanoyl in the cytosol. cardiolipin hydrolase (periplasm, n-C18:0), no gene assigned.